Organism: Erwinia tracheiphila. Proteins placed by automatic annotation (unreviewed entries).

Other members. Genes: SY86_12520 (A0A0M2KFD3)

Pathway: sucrose metabolism (glycan biosynthesis) in Erwinia tracheiphila.
